L-histidine biosynthesis in Tissierella praeacuta DSM 18095

Class: Amino-acid biosynthesis. Proteins placed by automatic annotation (unreviewed entries).

Sub-pathway: L-histidine from 5-phospho-alpha-D-ribose 1-diphosphate
Step 1 of 9: ATP phosphoribosyltransferase (EC 2.4.2.17). Genes: hisG (SAMN02745784_00616, A0A1M4TCX8)
  1-(5-phospho-beta-D-ribosyl)-ATP + diphosphate = 5-phospho-alpha-D-ribose 1-diphosphate + ATP [RHEA:18473]
Step 3 of 9: phosphoribosyl-AMP cyclohydrolase (EC 3.5.4.19); phosphoribosyl-ATP diphosphatase (EC 3.6.1.31). Genes: hisI (SAMN02745784_00622, A0A1M4TDJ4)
  1-(5-phospho-beta-D-ribosyl)-5'-AMP + H2O = 1-(5-phospho-beta-D-ribosyl)-5-[(5-phospho-beta-D-ribosylamino)methylideneamino]imidazole-4-carboxamide [RHEA:20049]
  1-(5-phospho-beta-D-ribosyl)-ATP + H2O = 1-(5-phospho-beta-D-ribosyl)-5'-AMP + diphosphate + H(+) [RHEA:22828]
Step 4 of 9: 1-(5-phosphoribosyl)-5-[(5-phosphoribosylamino)methylideneamino]imidazole-4-carboxamide isomerase (EC 5.3.1.16). Genes: hisA (SAMN02745784_00620, A0A1M4TD68)
  1-(5-phospho-beta-D-ribosyl)-5-[(5-phospho-beta-D-ribosylamino)methylideneamino]imidazole-4-carboxamide = 5-[(5-phospho-1-deoxy-D-ribulos-1-ylimino)methylamino]-1-(5-phospho-beta-D-ribosyl)imidazole-4-carboxamide [RHEA:15469]
Step 5 of 9: imidazole glycerol-phosphate synthase (EC 4.3.2.10). Genes: SAMN02745784_00621 (A0A1M4TDA4)
  5-[(5-phospho-1-deoxy-D-ribulos-1-ylimino)methylamino]-1-(5-phospho-beta-D-ribosyl)imidazole-4-carboxamide + L-glutamine = D-erythro-1-(imidazol-4-yl)glycerol 3-phosphate + 5-amino-1-(5-phospho-beta-D-ribosyl)imidazole-4-carboxamide + L-glutamate + H(+) [RHEA:24793]
Step 6 of 9: imidazoleglycerol-phosphate dehydratase (EC 4.2.1.19). Genes: hisB (SAMN02745784_00619, A0A1M4TD23)
  D-erythro-1-(imidazol-4-yl)glycerol 3-phosphate = 3-(imidazol-4-yl)-2-oxopropyl phosphate + H2O [RHEA:11040]
Step 7 of 9: histidinol-phosphate transaminase (EC 2.6.1.9). Genes: hisC (SAMN02745784_00618, A0A1M4TD27), hisC (SAMN02745784_02448, A0A1M4XZF8)
  L-histidinol phosphate + 2-oxoglutarate = 3-(imidazol-4-yl)-2-oxopropyl phosphate + L-glutamate [RHEA:23744]
Step 8 of 9: histidinol-phosphatase (EC 3.1.3.15). Genes: SAMN02745784_02664 (A0A1M4YIV3)
  L-histidinol phosphate + H2O = L-histidinol + phosphate [RHEA:14465]
Step 9 of 9: histidinol dehydrogenase (EC 1.1.1.23). Genes: hisD (SAMN02745784_00617, A0A1M4TCW4)
  L-histidinol + 2 NAD(+) + H2O = L-histidine + 2 NADH + 3 H(+) [RHEA:20641]
